p53 signaling pathway - Mustela putorius furo (domestic ferret)
KEGG pathway mpuf04115
Organism: Mustela putorius furo (domestic ferret) (Eukaryotes > Animals > Mammals > Carnivora)
Projected from a reference pathway through KEGG orthologs, so not all of it need apply to this organism.
Class: Cellular Processes > Cell growth and death

p53 activation is induced by a number of stress signals, including DNA damage, oxidative stress and activated oncogenes. The p53 protein is employed as a transcriptional activator of p53-regulated genes. This results in three major outputs; cell cycle arrest, cellular senescence or apoptosis. Other p53-regulated gene functions communicate with adjacent cells, repair the damaged DNA or set up positive and negative feedback loops that enhance or attenuate the functions of the p53 protein and integrate these stress responses with other signal transduction pathways.

Interactions and regulation (reference wiring, genes placed by orthology):
  ATM activates CHEK2 and TP53 by phosphorylation.
  CHEK2 activates TP53 by phosphorylation.
  TP53 activates MDM2.
  TP53 induces expression of CDKN1A, SFN, RPRM, GADD45G/GADD45B/GADD45A, GTSE1, FAS, PIDD1, BAX, PMAIP1, TP53I3/EI24, SHISA5, PERP, ZMAT3, SIAH1/101685217 [SIAH1], IGFBP3, SERPINE1, ADGRB1/106004944 [ADGRB1], CD82, THBS1, SERPINB5, DDB2, RRM2/RRM2B, SESN3/SESN1/SESN2, PTEN, TSC2, STEAP3, MDM2, COP1, RCHY1, CCNG1/CCNG2, PPM1D, TP73, SIVA1, AIFM2 and ZNF385A.
  SFN inhibits the complex of CDK1 + CCNB1/CCNB2/101691234 [CCNB1].
  CDKN1A inhibits the complex of CDK4/CDK6 + CCND1/CCND2/CCND3 and the complex of CDK2 + CCNE1/CCNE2.
  GADD45G/GADD45B/GADD45A inhibits the complex of CDK1 + CCNB1/CCNB2/101691234 [CCNB1].
  SIVA1 inhibits BCL2L1 and BCL2.
  BCL2 inhibits BAX.
  BCL2L1 inhibits BAX.
  SIAH1/101685217 [SIAH1] acts indirectly on 101690488 [CYC]/106003371 [CYC].
  101690488 [CYC]/106003371 [CYC] activates CASP9.
  CASP9 activates CASP3.
  IGFBP3 inhibits IGF1.
  ATR activates CHEK1 and TP53 by phosphorylation.
  CHEK1 activates TP53 by phosphorylation.
  CASP8 activates CASP3.
  CDKN2A inhibits MDM2.
  BBC3 induces expression of TP53.
  BID/101681070 [BID] acts indirectly on 101690488 [CYC]/106003371 [CYC].
  APAF1 activates CASP9.
  MDM4 activates MDM2.
  MDM4 inhibits TP53.
  PPP1R13L inhibits TP53.

Genes:
  PTEN (101670064): phosphatidylinositol 3,4,5-trisphosphate 3-phosphatase and dual-specificity protein phosphatase PTEN [K01110; EC 3.1.3.16, 3.1.3.48, 3.1.3.67]
  CCNB2 (101670335): G2/mitotic-specific cyclin-B2 [K21770]
  SHISA5 (101670370): protein shisa-5 isoform X1 [K10135]
  ATR (101670820): serine/threonine-protein kinase ATR isoform X1 [K06640; EC 2.7.11.1]
  CCND1 (101670844): G1/S-specific cyclin-D1 [K04503]
  CDKN1A (101671066): cyclin-dependent kinase inhibitor 1 [K06625]
  RCHY1 (101671466): RING finger and CHY zinc finger domain-containing protein 1 [K10144; EC 2.3.2.27]
  CD82 (101671967): CD82 antigen [K06509]
  TSC2 (101672308): tuberin isoform X1 [K07207]
  CDKN2A (101672555): cyclin-dependent kinase inhibitor 2A isoform X1 [K06621]
  CDK4 (101673063): cyclin-dependent kinase 4 isoform X1 [K02089; EC 2.7.11.22]
  ATM (101673428): serine-protein kinase ATM [K04728; EC 2.7.11.1]
  PPM1D (101673546): protein phosphatase 1D [K10147; EC 3.1.3.16]
  MDM4 (101673585): protein Mdm4 isoform X1 [K10127]
  GADD45G (101674139): growth arrest and DNA damage-inducible protein GADD45 gamma [K04402]
  CDK1 (101674179): cyclin-dependent kinase 1 [K02087; EC 2.7.11.22, 2.7.11.23]
  BCL2L1 (101674297): bcl-2-like protein 1 [K04570]
  SFN (101674546): 14-3-3 protein sigma [K06644]
  SERPINB5 (101675163): serpin B5 [K10139]
  ADGRB1 (101675361): brain-specific angiogenesis inhibitor 1 [K04596]
  CDK2 (101675892): cyclin-dependent kinase 2 isoform X1 [K02206; EC 2.7.11.22]
  CCNE1 (101676647): G1/S-specific cyclin-E1 [K06626]
  SIVA1 (101677384): apoptosis regulatory protein Siva [K22744]
  TP53 (101677794): cellular tumor antigen p53 [K04451]
  FAS (101677976): tumor necrosis factor receptor superfamily member 6 isoform X1 [K04390]
  CASP8 (101678102): caspase-8 [K04398; EC 3.4.22.61]
  GADD45B (101678248): growth arrest and DNA damage-inducible protein GADD45 beta [K04402]
  RPRM (101678813): protein reprimo [K10128]
  IGFBP3 (101679105): insulin-like growth factor-binding protein 3 [K10138]
  SIAH1 (101679323): E3 ubiquitin-protein ligase SIAH1 isoform X1 [K04506; EC 2.3.2.27]
  TP73 (101679933): tumor protein p73 [K10148]
  GORAB (101679971): RAB6-interacting golgin [K19748]
  IGF1 (101680922): insulin-like growth factor I isoform X1 [K05459]
  101681070: BH3 interacting domain death agonist [K04726]
  CASP9 (101681290): caspase-9 [K04399; EC 3.4.22.62]
  BCL2 (101681308): apoptosis regulator Bcl-2 [K02161]
  CCNB1 (101683116): LOW QUALITY PROTEIN: G2/mitotic-specific cyclin-B1 [K05868]
  CCNE2 (101683624): G1/S-specific cyclin-E2 [K06626]
  GTSE1 (101683658): G2 and S phase-expressed protein 1 [K10129]
  RRM2 (101683730): ribonucleoside-diphosphate reductase subunit M2 isoform X1 [K10808; EC 1.17.4.1]
  ZMAT3 (101683951): zinc finger matrin-type protein 3 isoform X1 [K10137]
  CCND2 (101684525): G1/S-specific cyclin-D2 [K10151]
  SESN3 (101684613): sestrin-3 [K10141]
  RRM2B (101684665): ribonucleoside-diphosphate reductase subunit M2 B isoform X1 [K10808; EC 1.17.4.1]
  SESN2 (101684846): sestrin-2 [K20394]
  EI24 (101685074): etoposide-induced protein 2.4 homolog [K10134]
  SESN1 (101685090): sestrin-1 isoform X1 [K10141]
  SERPINE1 (101685128): plasminogen activator inhibitor 1 [K03982]
  101685217: E3 ubiquitin-protein ligase SIAH1-like [K04506; EC 2.3.2.27]
  CHEK1 (101685590): serine/threonine-protein kinase Chk1 [K02216; EC 2.7.11.1]
  STEAP3 (101686204): metalloreductase STEAP3 isoform X1 [K10142; EC 1.16.1.-]
  BID (101686636): BH3-interacting domain death agonist [K04726]
  ZNF385A (101686732): zinc finger protein 385A isoform X1 [K26543]
  BAX (101686802): apoptosis regulator BAX isoform X1 [K02159]
  CCNG2 (101688326): cyclin-G2 [K10146]
  MDM2 (101689782): E3 ubiquitin-protein ligase Mdm2 isoform X1 [K06643; EC 2.3.2.27]
  CCNG1 (101689932): cyclin-G1 [K10145]
  CCND3 (101689940): G1/S-specific cyclin-D3 isoform X1 [K10152]
  101690488: cytochrome c [K08738]
  PIDD1 (101690569): p53-induced death domain-containing protein 1 isoform X1 [K10130]
  CHEK2 (101690611): serine/threonine-protein kinase Chk2 isoform X2 [K06641; EC 2.7.11.1]
  CASP3 (101690858): caspase-3 [K02187; EC 3.4.22.56]
  APAF1 (101691091): apoptotic protease-activating factor 1 [K02084]
  101691234: LOW QUALITY PROTEIN: G2/mitotic-specific cyclin-B1-like [K05868]
  DDB2 (101691261): DNA damage-binding protein 2 [K10140]
  COP1 (101691897): E3 ubiquitin-protein ligase RFWD2 isoform X1 [K10143; EC 2.3.2.27]
  PERP (101692091): p53 apoptosis effector related to PMP-22 [K10136]
  TP53I3 (101692586): quinone oxidoreductase PIG3 [K10133; EC 1.6.5.5]
  PPP1R13L (101692766): relA-associated inhibitor isoform X1 [K27356]
  BBC3 (101692767): bcl-2-binding component 3 [K10132]
  AIFM2 (101693357): apoptosis-inducing factor 2 [K22745]
  CDK6 (101693655): cyclin-dependent kinase 6 [K02091; EC 2.7.11.22]
  GADD45A (101693694): growth arrest and DNA damage-inducible protein GADD45 alpha [K04402]
  THBS1 (101694197): thrombospondin-1 [K16857]
  PMAIP1 (101694272): phorbol-12-myristate-13-acetate-induced protein 1 [K10131]
  106003371: cytochrome c [K08738]
  106004944: adhesion G protein-coupled receptor B1 [K04596]

Related pathways:
  Cell cycle; Apoptosis; Cellular senescence
